Bacterial secretion system - Amycolatopsis mediterranei S699
KEGG pathway amm03070
Organism: Amycolatopsis mediterranei S699 (Prokaryotes > Bacteria > Actinomycetota > Amycolatopsis)
The steps and any description are KEGG's general ones. This genome's genes are matched to them by orthology.
Class: Environmental Information Processing > Membrane transport

Genes
* secD (AMES_5234): preprotein translocase SecD subunit [K03072]
* secF (AMES_5233): preprotein translocase SecF subunit [K03074]
* secE (AMES_0591): preprotein translocase SecE subunit [K03073]
* secG (AMES_2773): preprotein translocase SecG subunit [K03075]
* secY (AMES_0697): preprotein translocase SecY subunit [K03076]
* yajC (AMES_5235): preprotein translocase YajC subunit [K03210]
* yidC (AMES_7551): preprotein translocase YidC subunit [K03217]
* yidC (AMES_9225): preprotein translocase YidC subunit [K03217]
* secA (AMES_1209): preprotein translocase SecA subunit [K03070; EC 7.4.2.8]
* secA (AMES_7869): preprotein translocase SecA subunit [K03070; EC 7.4.2.8]
* ftsY (AMES_1893): cell division protein FtsY [K03110]
* ffh (AMES_1938): signal recognition particle, subunit SRP54 [K03106; EC 3.6.5.4]
* tatA (AMES_4823): sec-independent protein translocase protein TatA [K03116]
* tatB (AMES_1065): sec-independent protein translocase protein TatB [K03117]
* tatC (AMES_4822): sec-independent protein translocase protein TatC [K03118]
